Organism: Belnapia rosea. Proteins placed by automatic annotation (unreviewed entries).

Sub-pathway: 2-amino-4-hydroxy-6-hydroxymethyl-7,8-dihydropteridine diphosphate from 7,8-dihydroneopterin triphosphate
Step 3 of 4: dihydroneopterin aldolase (EC 4.1.2.25). Genes: SAMN04487779_10011227 (A0A1G6MHT5)
  7,8-dihydroneopterin = 6-hydroxymethyl-7,8-dihydropterin + glycolaldehyde [RHEA:10540]

Sub-pathway: 7,8-dihydrofolate from 2-amino-4-hydroxy-6-hydroxymethyl-7,8-dihydropteridine diphosphate and 4-aminobenzoate
Step 2 of 2: tetrahydrofolate synthase (EC 6.3.2.17). Genes: SAMN04487779_101688 (A0A1G6ZG05)
  (6S)-5,6,7,8-tetrahydrofolyl-(gamma-L-Glu)(n) + L-glutamate + ATP = (6S)-5,6,7,8-tetrahydrofolyl-(gamma-L-Glu)(n+1) + ADP + phosphate + H(+) [RHEA:10580]

Not placed at a step:
Other members. Genes: SAMN04487779_1001416 (A0A1G6K7I2)

Pathway: tetrahydrofolate biosynthesis (cofactor biosynthesis) in Belnapia rosea.
